A KEGG organism pathway
Organism: Candidatus Nitrosocosmicus franklandianus (Prokaryotes > Archaea > Nitrososphaerota > Nitrosocosmicus)
Genes are placed on KEGG's reference pathway by orthology. The organism may not use every step.

## Reactions
  Acetyl-CoA => Malonyl-CoA. ATP + Acetyl-CoA + HCO3- <=> ADP + Orthophosphate + Malonyl-CoA (R00742, EC 6.4.1.2). Catalysed by acetyl-CoA/propionyl-CoA carboxylase: accC (NFRAN_2746); biotin carboxyl carrier protein: accA (NFRAN_2747).
  3-Oxopropanoate => 3-Hydroxypropanoate. 3-Hydroxypropanoate + NADP+ <=> 3-Oxopropanoate + NADPH + H+ (R09289, EC 1.1.1.-). Catalysed by malonic semialdehyde reductase: fucO (NFRAN_2370).
  3-Hydroxypropionyl-CoA => Propenoyl-CoA. 3-Hydroxypropionyl-CoA <=> Propenoyl-CoA + H2O (R03045, EC 4.2.1.116). Catalysed by 3-hydroxypropionyl-coenzyme A dehydratase: crt (NFRAN_1867).
  Propanoyl-CoA => (S)-Methylmalonyl-CoA. ATP + Propanoyl-CoA + HCO3- <=> ADP + Orthophosphate + (S)-Methylmalonyl-CoA (R01859, EC 6.4.1.3). Catalysed by acetyl-CoA/propionyl-CoA carboxylase: accC; biotin carboxyl carrier protein: accA.
  (S)-Methylmalonyl-CoA => (R)-Methylmalonyl-CoA. (R)-Methylmalonyl-CoA <=> (S)-Methylmalonyl-CoA (R02765, EC 5.1.99.1). Catalysed by methylmalonyl-CoA/ethylmalonyl-CoA epimerase: NFRAN_0332.
  (R)-Methylmalonyl-CoA <=> Succinyl-CoA (R00833, EC 5.4.99.2). Catalysed by methylmalonyl-CoA mutase, N-terminal domain: mut (NFRAN_3103); methylmalonyl-CoA mutase, C-terminal domain: NFRAN_0115.
  Succinate <=> Fumarate. Quinone + Succinate <=> Hydroquinone + Fumarate (R02164, EC 1.3.5.1). Catalysed by succinate dehydrogenase flavoprotein subunit: frdA (NFRAN_1904); succinate dehydrogenase iron-sulfur subunit: frdB (NFRAN_1907); succinate dehydrogenase cytochrome b subunit: NFRAN_1905; succinate dehydrogenase membrane anchor subunit: NFRAN_1906.
  4-Hydroxybutyryl-CoA => Crotonoyl-CoA. 4-Hydroxybutyryl-CoA <=> Crotonoyl-CoA + H2O (R10782, EC 4.2.1.120). Catalysed by 4-hydroxybutyryl-CoA dehydratase / vinylacetyl-CoA-Delta-isomerase: hcd (NFRAN_0724).
  Crotonoyl-CoA => (S)-3-Hydroxybutanoyl-CoA. (S)-3-Hydroxybutanoyl-CoA <=> Crotonoyl-CoA + H2O (R03026, EC 4.2.1.17). Catalysed by enoyl-CoA hydratase / 3-hydroxyacyl-CoA dehydrogenase: mmgB (NFRAN_3005).
  (S)-3-Hydroxybutanoyl-CoA => Acetoacetyl-CoA. (S)-3-Hydroxybutanoyl-CoA + NAD+ <=> Acetoacetyl-CoA + NADH + H+ (R01975, EC 1.1.1.35). Catalysed by enoyl-CoA hydratase / 3-hydroxyacyl-CoA dehydrogenase: mmgB.
  Acetoacetyl-CoA => Acetyl-CoA. 2 Acetyl-CoA <=> CoA + Acetoacetyl-CoA (R00238, EC 2.3.1.9). Catalysed by acetyl-CoA C-acetyltransferase: NFRAN_1853, NFRAN_3161.
  Acetyl-CoA => Pyruvate. 2 Reduced ferredoxin + Acetyl-CoA + CO2 + 2 H+ <=> 2 Oxidized ferredoxin + Pyruvate + CoA (R01196, EC 1.2.7.11). Catalysed by 2-oxoglutarate/2-oxoacid ferredoxin oxidoreductase subunit alpha: korA (NFRAN_0673); 2-oxoglutarate/2-oxoacid ferredoxin oxidoreductase subunit beta: korB (NFRAN_0674).
  Oxaloacetate => (S)-Malate. (S)-Malate + NAD+ <=> Oxaloacetate + NADH + H+ (R00342, EC 1.1.1.37). Catalysed by malate dehydrogenase: mdh (NFRAN_2752).
  Succinate => Succinyl-CoA. ATP + Succinate + CoA <=> ADP + Orthophosphate + Succinyl-CoA (R00405, EC 6.2.1.5). Catalysed by succinyl-CoA synthetase alpha subunit: sucD (NFRAN_0741); succinyl-CoA synthetase beta subunit: sucC (NFRAN_0742).
  Succinyl-CoA => 2-Oxoglutarate. 2 Reduced ferredoxin + Succinyl-CoA + CO2 + 2 H+ <=> 2 Oxidized ferredoxin + 2-Oxoglutarate + CoA (R01197, EC 1.2.7.11, 1.2.7.3). Catalysed by 2-oxoglutarate/2-oxoacid ferredoxin oxidoreductase subunit alpha: korA; 2-oxoglutarate/2-oxoacid ferredoxin oxidoreductase subunit beta: korB.
  Isocitrate => cis-Aconitate. Isocitrate <=> cis-Aconitate + H2O (R01900, EC 4.2.1.3). Catalysed by aconitate hydratase: citB (NFRAN_0627).
  cis-Aconitate => Citrate. Citrate <=> cis-Aconitate + H2O (R01325, EC 4.2.1.3). Catalysed by aconitate hydratase: citB.
  10-Formyltetrahydrofolate => 5,10-Methenyltetrahydrofolate. 5,10-Methenyltetrahydrofolate + H2O <=> 10-Formyltetrahydrofolate + H+ (R01655, EC 3.5.4.9). Catalysed by methylenetetrahydrofolate dehydrogenase (NADP+) / methenyltetrahydrofolate cyclohydrolase: folD (NFRAN_0413).
  5,10-Methenyltetrahydrofolate => 5,10-Methylenetetrahydrofolate. 5,10-Methylenetetrahydrofolate + NADP+ <=> 5,10-Methenyltetrahydrofolate + NADPH (R01220, EC 1.5.1.5). Catalysed by methylenetetrahydrofolate dehydrogenase (NADP+) / methenyltetrahydrofolate cyclohydrolase: folD.
  3-Hydroxypropanoate => 3-Hydroxypropionyl-CoA. 3-Hydroxypropionyl-CoA + Orthophosphate + ADP <=> 3-Hydroxypropanoate + CoA + ATP (R03157, EC 6.2.1.-). Catalysed by 3-hydroxypropionyl-CoA synthetase (ADP-forming): acsA (NFRAN_0539).
  4-Hydroxybutanoic acid => 4-Hydroxybutyryl-CoA. 4-Hydroxybutanoic acid + ATP + CoA <=> 4-Hydroxybutyryl-CoA + ADP + Orthophosphate (R10758, EC 6.2.1.56). Catalysed by 4-hydroxybutyrate---CoA ligase (ADP-forming): hbcS (NFRAN_1765).
  Acetate => Acetyl-CoA. ATP + Acetate + CoA <=> AMP + Diphosphate + Acetyl-CoA (R00235, EC 6.2.1.1). Catalysed by acetyl-CoA synthetase: acs (NFRAN_0861), acsA (NFRAN_1699).

## Compounds on the reference map, across all species
CO2; Pyruvate; Acetyl-CoA; 2-Oxoglutarate; Acetate; Oxaloacetate; Succinate; Glyoxylate; Formate; Phosphoenolpyruvate; Malonyl-CoA; Succinyl-CoA; Propanoyl-CoA; Tetrahydrofolate; Fumarate; 5,10-Methylenetetrahydrofolate; (S)-Malate; Citrate; 3-Oxopropanoate; Acetyl phosphate; Succinate semialdehyde; 10-Formyltetrahydrofolate; CO; HCO3-; Isocitrate; Acetoacetyl-CoA; cis-Aconitate; 5-Methyltetrahydrofolate; 5,10-Methenyltetrahydrofolate; (3S)-Citryl-CoA; (S)-Methylmalonyl-CoA; Crotonoyl-CoA; Propenoyl-CoA; 4-Hydroxybutanoic acid; (3S)-Citramalyl-CoA; 3-Hydroxypropanoate; (S)-3-Hydroxybutanoyl-CoA; (R)-Methylmalonyl-CoA; L-Malyl-CoA; 3-Hydroxypropionyl-CoA; L-erythro-3-Methylmalyl-CoA; 2-Methylfumaryl-CoA; 4-Hydroxybutyryl-CoA; 3-Methylfumaryl-CoA

The pathway described above: Carbon fixation pathways in prokaryotes - Candidatus Nitrosocosmicus franklandianus
KEGG pathway nfn00720
Class: Metabolism > Energy metabolism

Carbon fixation is an important pathway for autotrophs living in various environments. Plants and cyanobacteria fix CO2 as organic compounds using solar energy mainly by the reductive pentose phosphate cycle (also called Calvin cycle, Calvin-Benson cycle, or Calvin-Benson-Bassham cycle). There are, at least, five additional carbon fixation pathways known to exist in autotrophic bacteria and archaea, which differ in reducing compounds, energy source, and oxygen sensitivity of enzymes. (i) The reductive citric acid cycle (Arnon-Buchanan cycle) is found in microaerophiles and anaerobes, such as green sulfur bacteria. In one complete turn of this cycle, four molecules of CO2 are fixed by the enzymes that are sensitive to oxygen, resulting in the production of one molecule of oxaloacetate, which is itself an intermediate of the cycle. (ii) The reductive acetyl-CoA pathway (Wood-Ljungdahl pathway) is found in strictly anaerobic bacteria and archaea (Proteobacteria, Planctomycetes, Spirochaetes, and Euryarchaeota), some of which are methane-forming. A bifunctional enzyme, carbon monoxide dehydrogenase/acetyl-CoA synthase, catalyzes the reactions from CO2 to CO and from CO2 to a methyl group, and then to generate acetyl-CoA. (iii) The 3-hydroxypropionate bicycle is found in some green non-sulphur bacteria of the family Chloroflexaceae. In one complete turn of this bicycle, three molecules of bicarbonate are converted into one molecule of pyruvate. In addition, this bicycle provides the secondary benefit of useful intermediates for biosynthesis: acetyl-CoA, glyoxylate, and succinyl-CoA. (iv) The hydroxypropionate-hydroxybutyrate cycle is found in aerobic Crenarchaeota, Acidianus, Metallosphaera, and Sulfolobales. Some of the intermediates and the carboxylation reactions are the same as in the 3-hydroxypropionate bicycle. One complete turn of this cycle generates two molecules of acetyl-CoA, one of which is reutilized in the the cycle and the other is removed for cell material biosynthesis. (v) The dicarboxylate-hydroxybutyrate cycle was named after its intermediates: succinate (a kind of dicarboxylate) and hydroxybutyrate. This cycle has been found only in Ignicoccus hospitals, a strictly anaerobic hyperthermophilic archaea. Recent genome study suggests that this cycle may exist in Desulfurococcales (to which Ignicoccus belongs) and Thermoproteales (a taxon close to the origin of archaea). The first half of the cycle, from acetyl-CoA to succinate-CoA, corresponds to the reductive citric acid cycle and the latter half of the cycle, from succinate-CoA to two molecules of acetyl-CoA, corresponds to the hydroxypropionate-hydroxybutyrate cycle.

## Related pathways
  Carbon fixation by Calvin cycle
